Organism: Granulicella pectinivorans. Proteins placed by automatic annotation (unreviewed entries).

Sub-pathway: UDP-alpha-D-glucuronate from UDP-alpha-D-glucose
Step 1 of 1: UDP-glucose 6-dehydrogenase (EC 1.1.1.22). Genes: SAMN05421771_2626 (A0A1I6MGY8)
  UDP-alpha-D-glucose + 2 NAD(+) + H2O = UDP-alpha-D-glucuronate + 2 NADH + 3 H(+) [RHEA:23596]

Pathway: UDP-alpha-D-glucuronate biosynthesis (nucleotide-sugar biosynthesis) in Granulicella pectinivorans.
